Organism: Oryza sativa Kitaake
Source: MapMan bin assignment (PLAZA 5.0)

Genes assigned to this bin (5):
OsKitaake01g289700, OsKitaake01g294300, OsKitaake04g291900, OsKitaake04g292100, OsKitaake05g246500

MapMan bin: Secondary metabolism > terpenoids > isoprenyl diphosphate biosynthesis > farnesyl diphosphate synthase
Identifier: 9.1.3.2
Parent bin: Secondary metabolism > terpenoids > isoprenyl diphosphate biosynthesis
